Organism: Candidatus Nitrosocosmicus oleophilus. Proteins placed by automatic annotation (unreviewed entries).

Member: 2-(3-amino-3-carboxypropyl)histidine synthase (EC 2.5.1.108). Genes: NMY3_00914 (A0A654LXT0)
  L-histidyl-[translation elongation factor 2] + S-adenosyl-L-methionine = 2-[(3S)-amino-3-carboxypropyl]-L-histidyl-[translation elongation factor 2] + S-methyl-5'-thioadenosine + H(+) [RHEA:36783]
Other members. Genes: NMY3_02230 (A0A654M0D1)

Pathway: peptidyl-diphthamide biosynthesis (protein modification) in Candidatus Nitrosocosmicus oleophilus.
